Pathway: Fructose and mannose metabolism - Oryza sativa japonica (Japanese rice)
KEGG pathway osa00051
Organism: Oryza sativa japonica (Japanese rice) (Eukaryotes > Plants > Monocots > Grass family)
The steps and any description are KEGG's general ones. This genome's genes are matched to them by orthology.
Class: Metabolism > Carbohydrate metabolism

[GDP-Man biosynthesis, Man => GDP-Man (module M01015, complete in this genome)]
1) D-Mannose => D-Mannose 6-phosphate. ATP + D-Mannose <=> ADP + D-Mannose 6-phosphate (R01326, EC 2.7.1.1). Catalysed by hexokinase: HXK10 (107275630), HXK5 (4324666), HXK3 (4326516), HXK2 (4326547), HXK4 (4326776), HXK6 (4338010), HXK5 (4339361), HXK2 (4339420), HXK4 (4342654), HXK1 (4343113).
2) D-Mannose 6-phosphate <=> D-Mannose 1-phosphate (R01818, EC 5.4.2.8). Catalysed by phosphomannomutase: OsPMM (4337437).
3) D-Mannose 1-phosphate => GDP-mannose. GTP + D-Mannose 1-phosphate <=> Diphosphate + GDP-mannose (R00885, EC 2.7.7.13). Catalysed by mannose-1-phosphate guanylyltransferase: OsJ_26535 (4327472), 4332014, OsJ_10274 (4332373), OsJ_04069 (4345021).

[GDP-L-Fuc biosynthesis, GDP-Man => GDP-L-Fuc (module M01016, complete in this genome)]
1) GDP-mannose => GDP-4-dehydro-6-deoxy-D-mannose. GDP-mannose <=> GDP-4-dehydro-6-deoxy-D-mannose + H2O (R00888, EC 4.2.1.47). Catalysed by GDPmannose 4,6-dehydratase: 4340050.
2) GDP-4-dehydro-6-deoxy-D-mannose => GDP-L-fucose. GDP-L-fucose + NADP+ <=> GDP-4-dehydro-6-deoxy-D-mannose + NADPH + H+ (R05692, EC 1.1.1.271). Catalysed by GDP-L-fucose synthase: OsJ_22190 (4341698), OsJ_22191 (4341699).

[Further reactions]
- D-Fructose 6-phosphate <=> D-Mannose 6-phosphate. D-Mannose 6-phosphate <=> D-Fructose 6-phosphate (R00772, EC 5.3.1.8). Catalysed by mannose-6-phosphate isomerase: 4325991, 4350861.
- D-Fructose => D-Fructose 6-phosphate. ATP + D-Fructose <=> ADP + D-Fructose 6-phosphate (R00760, EC 2.7.1.1, 2.7.1.4). Catalysed by hexokinase: HXK10, HXK5, HXK3, HXK2, HXK4, HXK6, HXK1; fructokinase: FKI (4324962), 4340579, FKII (4344497).
- D-Fructose 6-phosphate => D-Fructose 1,6-bisphosphate. ATP + D-Fructose 6-phosphate <=> ADP + D-Fructose 1,6-bisphosphate (R00756, EC 2.7.1.11). Catalysed by 6-phosphofructokinase 1: 4327196, 4327301, 4336113, 4338034, 4339369, 4340153, 4347060, 4347383, 4348582.
- D-Fructose 1,6-bisphosphate => D-Fructose 6-phosphate. D-Fructose 1,6-bisphosphate + H2O <=> D-Fructose 6-phosphate + Orthophosphate (R00762, EC 3.1.3.11). Catalysed by fructose-1,6-bisphosphatase I: CFBP1 (4325071), FBPase (4332364), 4338912, 4341770.
- D-Fructose 6-phosphate <=> D-Fructose 1,6-bisphosphate. Diphosphate + D-Fructose 6-phosphate <=> Orthophosphate + D-Fructose 1,6-bisphosphate (R00764, EC 2.7.1.90). Catalysed by diphosphate-dependent phosphofructokinase: 4330512, 4340643, 4340909, 4345338, 9271821.
- D-Fructose 1,6-bisphosphate <=> D-Glyceraldehyde 3-phosphate. D-Fructose 1,6-bisphosphate <=> Glycerone phosphate + D-Glyceraldehyde 3-phosphate (R01068, EC 4.1.2.13). Catalysed by fructose-bisphosphate aldolase, class I: FBA2 (107277365), AldC-1 (4325027), 4326074, FBA1 (4338737), 4341496, 4344545, ALDP (4349897).
- D-Glyceraldehyde 3-phosphate <=> Glycerone phosphate (R01015, EC 5.3.1.1). Catalysed by triosephosphate isomerase (TIM): OsJ_00367 (4325211), 4327400, 4347691.
- beta-D-Fructose 2,6-bisphosphate => D-Fructose 6-phosphate. beta-D-Fructose 2,6-bisphosphate + H2O <=> D-Fructose 6-phosphate + Orthophosphate (R00763, EC 3.1.3.46). Catalysed by 6-phosphofructo-2-kinase / fructose-2,6-biphosphatase 3: 4337906.
- D-Fructose 1-phosphate <=> Glycerone phosphate + D-Glyceraldehyde (R02568, EC 4.1.2.13). Catalysed by fructose-bisphosphate aldolase, class I: FBA2, AldC-1, 4326074, FBA1, 4341496, 4344545, ALDP.
- beta-D-Fructose 2,6-bisphosphate => beta-D-Fructose 6-phosphate. beta-D-Fructose 2,6-bisphosphate + H2O <=> beta-D-Fructose 6-phosphate + Orthophosphate (R02731, EC 3.1.3.46). Catalysed by 6-phosphofructo-2-kinase / fructose-2,6-biphosphatase 3: 4337906.
- 1,4-beta-D-Mannan => D-Mannose. 1,4-beta-D-Mannan + (n-1) H2O <=> n D-Mannose (R01332, EC 3.2.1.78). Catalysed by mannan endo-1,4-beta-mannosidase: 107276043, MAN2 (4326178), MAN1 (4327860), 4330839, MAN4 (4334653), MAN6 (4340863), MAN7 (4349615), 9266557, 9271116.
- ADP-mannose => D-Mannose 1-phosphate. ADP-mannose + H2O <=> AMP + D-Mannose 1-phosphate (R02677, EC 3.6.1.21). Catalysed by ADP-sugar diphosphatase: 4339996.
- D-Sorbitol <=> D-Fructose. D-Sorbitol + NAD+ <=> D-Fructose + NADH + H+ (R00875, EC 1.1.1.14). Catalysed by L-iditol 2-dehydrogenase: 4346217.
- alpha-D-Glucose <=> D-Fructose (R00878, EC 5.3.1.5). Catalysed by xylose isomerase: 4344231.

[Compounds on the reference map, across all species]
D-Fructose 6-phosphate; D-Fructose; GDP-mannose; Glycerone phosphate; D-Glyceraldehyde 3-phosphate; D-Mannose; (S)-Lactate; L-Sorbose; alpha-D-Glucose; D-Mannose 6-phosphate; GDP-L-fucose; D-Fructose 1,6-bisphosphate; Mannitol; (S)-Lactaldehyde; Mannan; L-Rhamnose; D-Glyceraldehyde; D-Mannose 1-phosphate; D-Mannitol 1-phosphate; beta-D-Fructose 2,6-bisphosphate; D-Sorbitol; L-Rhamnulose; GDP-D-mannuronate; L-Fucose; D-Fructose 1-phosphate; Sorbitol 6-phosphate; L-Fuculose 1-phosphate; L-Rhamnulose 1-phosphate; GDP-4-dehydro-6-deoxy-D-mannose; Fructan; D-Allose; L-Fuconate; L-Fuculose; (Alginate)n; L-Rhamnonate; L-Rhamnofuranose; 1,4-beta-D-Mannan; Sorbose 1-phosphate; D-Allose 6-phosphate; GDP-6-deoxy-D-talose; L-Fucose 1-phosphate; L-Rhamnono-1,4-lactone; GDP-6-deoxy-D-mannose; beta-D-Fructose 2-phosphate; 2-Dehydro-3-deoxy-L-fuconate; 2-Dehydro-3-deoxy-L-rhamnonate; (beta-D-Mannuronate)n; Oligouronide with 4-deoxy-alpha-L-erythro-hex-4-enopyranuronosyl group; ADP-mannose; 2-(alpha-D-Mannosyl)-3-phosphoglycerate; 2-O-(alpha-D-Mannosyl)-D-glycerate; L-Fucono-1,5-lactone; D-Allulose 6-phosphate; 2,4-Diketo-3-deoxy-L-fuconate; beta-L-Fucopyranose

[Modules complete in this genome]
- Ascorbate biosynthesis, plants, fructose-6P => ascorbate (M00114)
- GDP-L-Fuc biosynthesis, GDP-Man => GDP-L-Fuc (M01016)
- GDP-Man biosynthesis, Man => GDP-Man (M01015)
- GDP-Man biosynthesis, Fru-6P => GDP-Man (M01000)

[Related pathways]
- Glycolysis / Gluconeogenesis; Galactose metabolism; Ascorbate and aldarate metabolism; N-Glycan biosynthesis; Amino sugar and nucleotide sugar metabolism; Pyruvate metabolism
